IMP biosynthesis via de novo pathway in Anaerobutyricum hallii

Class: Purine metabolism. Proteins placed by automatic annotation (unreviewed entries).

Sub-pathway: N(1)-(5-phospho-D-ribosyl)glycinamide from 5-phospho-alpha-D-ribose 1-diphosphate
Step 1 of 2: amidophosphoribosyltransferase (EC 2.4.2.14). Genes: purF (EHLA_1310, A0A285PQX2), purF (DW833_14100, A0A374NT02)
  5-phospho-beta-D-ribosylamine + L-glutamate + diphosphate = 5-phospho-alpha-D-ribose 1-diphosphate + L-glutamine + H2O [RHEA:14905]
Step 2 of 2: phosphoribosylamine--glycine ligase (EC 6.3.4.13). Genes: purD (DW833_06535, A0A173SQ76), purD (EHLA_2104, A0A285PU04)
  5-phospho-beta-D-ribosylamine + glycine + ATP = N(1)-(5-phospho-beta-D-ribosyl)glycinamide + ADP + phosphate + H(+) [RHEA:17453]

Sub-pathway: N(2)-formyl-N(1)-(5-phospho-D-ribosyl)glycinamide from N(1)-(5-phospho-D-ribosyl)glycinamide (10-formyl THF route)
Step 1 of 1: phosphoribosylglycinamide formyltransferase 1 (EC 2.1.2.2). Genes: purN (DW833_06530, A0A173SP46), purN (EHLA_2105, A0A285PSZ0)
  N(1)-(5-phospho-beta-D-ribosyl)glycinamide + (6R)-10-formyltetrahydrofolate = N(2)-formyl-N(1)-(5-phospho-beta-D-ribosyl)glycinamide + (6S)-5,6,7,8-tetrahydrofolate + H(+) [RHEA:15053]

Sub-pathway: 5-amino-1-(5-phospho-D-ribosyl)imidazole from N(2)-formyl-N(1)-(5-phospho-D-ribosyl)glycinamide
Step 2 of 2: phosphoribosylformylglycinamidine cyclo-ligase (EC 6.3.3.1). Genes: purM (DW833_06525, A0A173SSM8), purM (EHLA_2106, A0A285PSZ6)
  2-formamido-N(1)-(5-O-phospho-beta-D-ribosyl)acetamidine + ATP = 5-amino-1-(5-phospho-beta-D-ribosyl)imidazole + ADP + phosphate + H(+) [RHEA:23032]

Sub-pathway: 5-amino-1-(5-phospho-D-ribosyl)imidazole-4-carboxylate from 5-amino-1-(5-phospho-D-ribosyl)imidazole (N5-CAIR route)
Step 2 of 2: 5-(carboxyamino)imidazole ribonucleotide mutase (EC 5.4.99.18). Genes: purE (DW833_06520, A0A173SQC2), purE (EHLA_2107, A0A285PYA8)
  5-carboxyamino-1-(5-phospho-D-ribosyl)imidazole + H(+) = 5-amino-1-(5-phospho-D-ribosyl)imidazole-4-carboxylate [RHEA:13193]

Sub-pathway: 5-amino-1-(5-phospho-D-ribosyl)imidazole-4-carboxamide from 5-amino-1-(5-phospho-D-ribosyl)imidazole-4-carboxylate
Step 1 of 2: phosphoribosylaminoimidazolesuccinocarboxamide synthase (EC 6.3.2.6). Genes: purC (DW833_11290, A0A174BDN2), purC (EHLA_2497, A0A285PTU3)
  5-amino-1-(5-phospho-D-ribosyl)imidazole-4-carboxylate + L-aspartate + ATP = (2S)-2-[5-amino-1-(5-phospho-beta-D-ribosyl)imidazole-4-carboxamido]succinate + ADP + phosphate + 2 H(+) [RHEA:22628]
Step 2 of 2: adenylosuccinate lyase (EC 4.3.2.2). Genes: DW833_14105 (A0A174HEW6), EHLA_1311 (A0A285PW50)
  N(6)-(1,2-dicarboxyethyl)-AMP = fumarate + AMP [RHEA:16853]
  (2S)-2-[5-amino-1-(5-phospho-beta-D-ribosyl)imidazole-4-carboxamido]succinate = 5-amino-1-(5-phospho-beta-D-ribosyl)imidazole-4-carboxamide + fumarate [RHEA:23920]
